Reactions with no subsystem in Microbacterium maritypicum MF109
Subsystem of EMBL GEMs Microbacterium maritypicum MF109, a genome-scale metabolic model of Microbacterium maritypicum MF109. It holds 22 reactions and 13 genes.

1. Arsenate reductase (thioredoxin), EC 1.20.4.4
   Arsenate + Reduced thioredoxin → Arsenite + H2O + Oxidized thioredoxin  (cytosol)
   Genes: WP_021200357.1

2. 3 hydroxyacyl CoA dehydratase  3 hydroxydodecanoyl CoA
   (S)-3-Hydroxydodecanoyl-CoA ⇌ H2O + Trans Dodec 2 enoyl CoA  (cytosol)
   Genes: WP_021198794.1

3. NAD(P)H-flavin oxidoreductase, EC 1.5.1.39
   Reduced FMN + NADP+ → FMN + H+ + NADPH  (cytosol)
   Genes: WP_029259601.1

4. 3 hydroxyacyl CoA dehydrogenase  acetoacetyl CoA
   Acetoacetyl-CoA + H+ + NADH ⇌ NAD+ + S 3 Hydroxybutyryl CoA  (cytosol)
   Genes: WP_021198795.1

5. 3 hydroxyacyl CoA dehydratase  3 hydroxybutanoyl CoA
   S 3 Hydroxybutyryl CoA ⇌ Crotonoyl-CoA + H2O  (cytosol)
   Genes: WP_021198794.1

6. Acetohydroxy acid isomeroreductase, EC 1.1.1.86
   (S)-2-Acetolactate + H+ + NADPH → (R)-2,3-Dihydroxy-3-methylbutanoate + NADP+  (cytosol)
   Genes: WP_021200378.1

7. 3-ketoacyl-CoA thiolase, EC 2.3.1.9
   3-Oxohexanoyl-CoA + CoA → Acetyl-CoA + Butanoyl-CoA  (cytosol)
   Genes: WP_021200670.1

8. 3-ketoacyl-CoA thiolase, EC 2.3.1.9
   3-Oxooctanoyl-CoA + CoA → Acetyl-CoA + Hexanoyl-CoA (n-C6:0CoA)  (cytosol)
   Genes: WP_021200670.1

9. 3-ketoacyl-CoA thiolase, EC 2.3.1.9
   3-Oxodecanoyl-CoA + CoA → Acetyl-CoA + Octanoyl-CoA (n-C8:0CoA)  (cytosol)
   Genes: WP_021200670.1

10. 3-ketoacyl-CoA thiolase, EC 2.3.1.9
   3-Oxododecanoyl-CoA + CoA → Acetyl-CoA + Decanoyl-CoA (n-C10:0CoA)  (cytosol)
   Genes: WP_021200670.1

11. 3-ketoacyl-CoA thiolase, EC 2.3.1.9
   3-Oxotetradecanoyl-CoA + CoA → Acetyl-CoA + Dodecanoyl-CoA (n-C12:0CoA)  (cytosol)
   Genes: WP_021200670.1

12. 3-ketoacyl-CoA thiolase, EC 2.3.1.9
   3-Oxohexadecanoyl-CoA + CoA → Acetyl-CoA + Tetradecanoyl-CoA (n-C14:0CoA)  (cytosol)
   Genes: WP_021200670.1

13. Nicotinate phosphoribosyltransferase
   Nicotinate D-ribonucleotide + Diphosphate ⇌ H+ + Nicotinate + 5-Phospho-alpha-D-ribose 1-diphosphate  (cytosol)
   Genes: WP_021199674.1

14. OP4ENH3, EC 4.2.1.80
   H2O + 2-Oxopent-4-enoate → 4-Hydroxy-2-oxopentanoate  (cytosol)
   Genes: WP_021201461.1

15. HOPNTAL3, EC 4.1.3.39
   4-Hydroxy-2-oxopentanoate → Acetaldehyde + Pyruvate  (cytosol)
   Genes: WP_021201462.1

16. Phosphoglycerate kinase
   3-Phospho-D-glyceroyl phosphate + ADP ⇌ 3-Phospho-D-glycerate + ATP  (cytosol)
   Genes: WP_021201516.1

17. Phosphoglycerate mutase, EC 5.4.2.12
   3-Phospho-D-glycerate ⇌ D-Glycerate 2-phosphate  (cytosol)
   Genes: WP_021200546.1

18. PPGKr, EC 3.1.3.9
   D-Glucose 6-phosphate + H2O → D-Glucose + Phosphate  (cytosol)
   Genes: WP_021200710.1

19. SCYSSL
   2 Reduced glutathione + S-Sulfo-L-cysteine ⇌ L-Cysteine + Oxidized glutathione + H+ + Sulfite  (cytosol)

20. O succinylhomoserine lyase  L cysteine
   L-Cysteine + O-Succinyl-L-homoserine → H+ + Succinate + L Cystathionine  (cytosol)

21. Cystathionine g lyase
   H2O + L Cystathionine → 2-Oxobutanoate + L-Cysteine + Ammonium  (cytosol)
   Genes: WP_021201574.1

22. Biomass reaction
   0.000215957 10-Formyltetrahydrofolate + 0.497466 L-Alanine + 0.000215957 S-Adenosyl-L-methionine + 0.286451 L-Arginine + 0.233442 L-Asparagine + 0.233442 L-Aspartate + 52.4155 ATP + 0.00504062 Calcium + 0.00504062 Chloride + 0.000557809 CoA + 9.68419e-05 Co2+ + 0.129292 CTP + 0.000686609 Cu2+ + 0.0886878 L-Cysteine + 0.0253397 DATP + 0.0261638 DCTP + 0.0261638 DGTP + 0.0253397 DTTP + 0.000215957 FAD + 0.00650293 Fe2+ + 0.00756142 Fe3+ + 0.254849 L-Glutamine + 0.254849 L-Glutamate + 0.59329 Glycine + 0.208303 GTP + 47.0666 H2O + 0.0917461 L-Histidine + 0.281354 L-Isoleucine + 0.189029 Potassium + 0.436303 L-Leucine + 0.332324 L-Lysine + 0.148832 L-Methionine + 0.00840103 Magnesium + 0.000215957 5,10-Methylenetetrahydrofolate + 0.000669178 Mn2+ + 9.68419e-05 Menaquinol 8 + 0.00177318 NAD+ + 0.000432883 NADP+ + 0.179414 L-Phenylalanine + 0.214074 L-Proline + 0.000215957 Pyridoxal 5'-phosphate + 0.000215957 Riboflavin + 0.208977 L-Serine + 0.004201 Sulfate + 0.000215957 5,6,7,8-Tetrahydrofolate + 0.000215957 Thiamine diphosphate + 0.245675 L-Threonine + 0.0550478 L-Tryptophan + 0.133541 L-Tyrosine + 0.0968419 Undecaprenyl-diphospho-N-acetylmuramoyl-(N-acetylglucosamine)-L-ala-D-glu-meso-2,6-diaminopimeloyl-D-ala-D-ala + 0.139553 UTP + 0.409798 L-Valine + 0.000330231 Zinc → 52.2462 ADP + 52.2462 H+ + 52.242 Phosphate + 0.749462 Diphosphate  (cytosol)

Genes: WP_021200357.1, WP_021201574.1, WP_021198794.1, WP_029259601.1, WP_021198795.1, WP_021201462.1, WP_021200378.1, WP_021200670.1, WP_021199674.1, WP_021201461.1, WP_021201516.1, WP_021200546.1, WP_021200710.1